Pathway: Fatty acid degradation - Vibrio chaetopteri
KEGG pathway vck00071
Organism: Vibrio chaetopteri (Prokaryotes > Bacteria > other Gammaproteobacteria > Vibrio)
Genes are placed on KEGG's reference pathway by orthology. The organism may not use every step.
Class: Metabolism > Lipid metabolism

## beta-Oxidation (module M00087, complete in this genome)
(1) Palmitoyl-CoA => trans-Hexadec-2-enoyl-CoA. Palmitoyl-CoA + FAD <=> trans-Hexadec-2-enoyl-CoA + FADH2 (R01279, EC 1.3.99.-). Catalysed by acyl-CoA dehydrogenase: PG915_07660, fadE (PG915_12875), PG915_19860.
(2) trans-Hexadec-2-enoyl-CoA <=> (S)-3-Hydroxyhexadecanoyl-CoA. (S)-3-Hydroxyhexadecanoyl-CoA <=> trans-Hexadec-2-enoyl-CoA + H2O (R04738, EC 4.2.1.17). Catalysed by 3-hydroxyacyl-CoA dehydrogenase / enoyl-CoA hydratase / 3-hydroxybutyryl-CoA epimerase: fadJ (PG915_11835); 3-hydroxyacyl-CoA dehydrogenase / enoyl-CoA hydratase / 3-hydroxybutyryl-CoA epimerase / enoyl-CoA isomerase: fadB (PG915_00640).
(3) (S)-3-Hydroxyhexadecanoyl-CoA <=> 3-Oxopalmitoyl-CoA. (S)-3-Hydroxyhexadecanoyl-CoA + NAD+ <=> 3-Oxopalmitoyl-CoA + NADH + H+ (R04737, EC 1.1.1.35). Catalysed by 3-hydroxyacyl-CoA dehydrogenase / enoyl-CoA hydratase / 3-hydroxybutyryl-CoA epimerase: fadJ; 3-hydroxyacyl-CoA dehydrogenase / enoyl-CoA hydratase / 3-hydroxybutyryl-CoA epimerase / enoyl-CoA isomerase: fadB.
(4) 3-Oxopalmitoyl-CoA <=> Tetradecanoyl-CoA + Acetyl-CoA. Tetradecanoyl-CoA + Acetyl-CoA <=> CoA + 3-Oxopalmitoyl-CoA (R03991, EC 2.3.1.16). Catalysed by acetyl-CoA acyltransferase: fadA (PG915_00645), fadI (PG915_11840).
(5) Tetradecanoyl-CoA => trans-Tetradec-2-enoyl-CoA. Tetradecanoyl-CoA + FAD <=> trans-Tetradec-2-enoyl-CoA + FADH2 (R03990, EC 1.3.99.-). Catalysed by acyl-CoA dehydrogenase: PG915_07660, fadE, PG915_19860.
(6) trans-Tetradec-2-enoyl-CoA <=> (S)-3-Hydroxytetradecanoyl-CoA. (S)-3-Hydroxytetradecanoyl-CoA <=> trans-Tetradec-2-enoyl-CoA + H2O (R04740, EC 4.2.1.17). Catalysed by 3-hydroxyacyl-CoA dehydrogenase / enoyl-CoA hydratase / 3-hydroxybutyryl-CoA epimerase: fadJ; 3-hydroxyacyl-CoA dehydrogenase / enoyl-CoA hydratase / 3-hydroxybutyryl-CoA epimerase / enoyl-CoA isomerase: fadB.
(7) (S)-3-Hydroxytetradecanoyl-CoA <=> 3-Oxotetradecanoyl-CoA. (S)-3-Hydroxytetradecanoyl-CoA + NAD+ <=> 3-Oxotetradecanoyl-CoA + NADH (R04739, EC 1.1.1.35). Catalysed by 3-hydroxyacyl-CoA dehydrogenase / enoyl-CoA hydratase / 3-hydroxybutyryl-CoA epimerase: fadJ; 3-hydroxyacyl-CoA dehydrogenase / enoyl-CoA hydratase / 3-hydroxybutyryl-CoA epimerase / enoyl-CoA isomerase: fadB.
(8) 3-Oxotetradecanoyl-CoA <=> Lauroyl-CoA + Acetyl-CoA. Lauroyl-CoA + Acetyl-CoA <=> CoA + 3-Oxotetradecanoyl-CoA (R03858, EC 2.3.1.16). Catalysed by acetyl-CoA acyltransferase: fadA, fadI.
(9) Lauroyl-CoA => 2-trans-Dodecenoyl-CoA. Lauroyl-CoA + FAD <=> 2-trans-Dodecenoyl-CoA + FADH2 (R03857, EC 1.3.99.-). Catalysed by acyl-CoA dehydrogenase: PG915_07660, fadE, PG915_19860.
(10) 2-trans-Dodecenoyl-CoA <=> (S)-3-Hydroxydodecanoyl-CoA. (S)-3-Hydroxydodecanoyl-CoA <=> 2-trans-Dodecenoyl-CoA + H2O (R04170, EC 4.2.1.17). Catalysed by 3-hydroxyacyl-CoA dehydrogenase / enoyl-CoA hydratase / 3-hydroxybutyryl-CoA epimerase: fadJ; 3-hydroxyacyl-CoA dehydrogenase / enoyl-CoA hydratase / 3-hydroxybutyryl-CoA epimerase / enoyl-CoA isomerase: fadB.
(11) (S)-3-Hydroxydodecanoyl-CoA <=> 3-Oxododecanoyl-CoA. (S)-3-Hydroxydodecanoyl-CoA + NAD+ <=> 3-Oxododecanoyl-CoA + NADH + H+ (R04741, EC 1.1.1.35). Catalysed by 3-hydroxyacyl-CoA dehydrogenase / enoyl-CoA hydratase / 3-hydroxybutyryl-CoA epimerase: fadJ; 3-hydroxyacyl-CoA dehydrogenase / enoyl-CoA hydratase / 3-hydroxybutyryl-CoA epimerase / enoyl-CoA isomerase: fadB.
(12) 3-Oxododecanoyl-CoA <=> Decanoyl-CoA + Acetyl-CoA. Decanoyl-CoA + Acetyl-CoA <=> CoA + 3-Oxododecanoyl-CoA (R04742, EC 2.3.1.16). Catalysed by acetyl-CoA acyltransferase: fadA, fadI.
(13) Decanoyl-CoA => trans-Dec-2-enoyl-CoA. Decanoyl-CoA + FAD <=> trans-Dec-2-enoyl-CoA + FADH2 (R04754, EC 1.3.99.-). Catalysed by acyl-CoA dehydrogenase: PG915_07660, fadE, PG915_19860.
(14) trans-Dec-2-enoyl-CoA <=> (S)-Hydroxydecanoyl-CoA. (S)-Hydroxydecanoyl-CoA <=> trans-Dec-2-enoyl-CoA + H2O (R04744, EC 4.2.1.17). Catalysed by 3-hydroxyacyl-CoA dehydrogenase / enoyl-CoA hydratase / 3-hydroxybutyryl-CoA epimerase: fadJ; 3-hydroxyacyl-CoA dehydrogenase / enoyl-CoA hydratase / 3-hydroxybutyryl-CoA epimerase / enoyl-CoA isomerase: fadB.
(15) (S)-Hydroxydecanoyl-CoA <=> 3-Oxodecanoyl-CoA. Reaction R04743. No gene is listed for this step.
(16) 3-Oxodecanoyl-CoA <=> Octanoyl-CoA + Acetyl-CoA. Octanoyl-CoA + Acetyl-CoA <=> CoA + 3-Oxodecanoyl-CoA (R03778, EC 2.3.1.16). Catalysed by acetyl-CoA acyltransferase: fadA, fadI.
(17) Octanoyl-CoA => trans-Oct-2-enoyl-CoA. Octanoyl-CoA + FAD <=> trans-Oct-2-enoyl-CoA + FADH2 (R03777, EC 1.3.99.-). Catalysed by acyl-CoA dehydrogenase: PG915_07660, fadE, PG915_19860.
(18) trans-Oct-2-enoyl-CoA <=> (S)-3-Hydroxyoctanoyl-CoA. (S)-3-Hydroxyoctanoyl-CoA <=> trans-Oct-2-enoyl-CoA + H2O (R04746, EC 4.2.1.17). Catalysed by 3-hydroxyacyl-CoA dehydrogenase / enoyl-CoA hydratase / 3-hydroxybutyryl-CoA epimerase: fadJ; 3-hydroxyacyl-CoA dehydrogenase / enoyl-CoA hydratase / 3-hydroxybutyryl-CoA epimerase / enoyl-CoA isomerase: fadB.
(19) (S)-3-Hydroxyoctanoyl-CoA <=> 3-Oxooctanoyl-CoA. (S)-3-Hydroxyoctanoyl-CoA + NAD+ <=> 3-Oxooctanoyl-CoA + NADH + H+ (R04745, EC 1.1.1.35). Catalysed by 3-hydroxyacyl-CoA dehydrogenase / enoyl-CoA hydratase / 3-hydroxybutyryl-CoA epimerase: fadJ; 3-hydroxyacyl-CoA dehydrogenase / enoyl-CoA hydratase / 3-hydroxybutyryl-CoA epimerase / enoyl-CoA isomerase: fadB.
(20) 3-Oxooctanoyl-CoA <=> Hexanoyl-CoA + Acetyl-CoA. Hexanoyl-CoA + Acetyl-CoA <=> CoA + 3-Oxooctanoyl-CoA (R04747, EC 2.3.1.16). Catalysed by acetyl-CoA acyltransferase: fadA, fadI.
(21) Hexanoyl-CoA => trans-Hex-2-enoyl-CoA. Hexanoyl-CoA + FAD <=> trans-Hex-2-enoyl-CoA + FADH2 (R04751, EC 1.3.99.-). Catalysed by acyl-CoA dehydrogenase: PG915_07660, fadE, PG915_19860.
(22) trans-Hex-2-enoyl-CoA <=> (S)-Hydroxyhexanoyl-CoA. (S)-Hydroxyhexanoyl-CoA <=> trans-Hex-2-enoyl-CoA + H2O (R04749, EC 4.2.1.17). Catalysed by 3-hydroxyacyl-CoA dehydrogenase / enoyl-CoA hydratase / 3-hydroxybutyryl-CoA epimerase: fadJ; 3-hydroxyacyl-CoA dehydrogenase / enoyl-CoA hydratase / 3-hydroxybutyryl-CoA epimerase / enoyl-CoA isomerase: fadB.
(23) (S)-Hydroxyhexanoyl-CoA <=> 3-Oxohexanoyl-CoA. (S)-Hydroxyhexanoyl-CoA + NAD+ <=> 3-Oxohexanoyl-CoA + NADH + H+ (R04748, EC 1.1.1.35). Catalysed by 3-hydroxyacyl-CoA dehydrogenase / enoyl-CoA hydratase / 3-hydroxybutyryl-CoA epimerase: fadJ; 3-hydroxyacyl-CoA dehydrogenase / enoyl-CoA hydratase / 3-hydroxybutyryl-CoA epimerase / enoyl-CoA isomerase: fadB.
(24) 3-Oxohexanoyl-CoA <=> Butanoyl-CoA + Acetyl-CoA. Acetyl-CoA + Butanoyl-CoA <=> CoA + 3-Oxohexanoyl-CoA (R01177, EC 2.3.1.16, 2.3.1.9). Catalysed by acetyl-CoA C-acetyltransferase: PG915_09335, PG915_22390; acetyl-CoA acyltransferase: fadA, fadI.
(25) Butanoyl-CoA => Crotonoyl-CoA. Butanoyl-CoA + FAD <=> FADH2 + Crotonoyl-CoA (R01175, EC 1.3.99.-). Catalysed by acyl-CoA dehydrogenase: PG915_07660, fadE, PG915_19860.
(26) Crotonoyl-CoA <=> (S)-3-Hydroxybutanoyl-CoA. (S)-3-Hydroxybutanoyl-CoA <=> Crotonoyl-CoA + H2O (R03026, EC 4.2.1.17). Catalysed by 3-hydroxyacyl-CoA dehydrogenase / enoyl-CoA hydratase / 3-hydroxybutyryl-CoA epimerase: fadJ; 3-hydroxyacyl-CoA dehydrogenase / enoyl-CoA hydratase / 3-hydroxybutyryl-CoA epimerase / enoyl-CoA isomerase: fadB.
(27) (S)-3-Hydroxybutanoyl-CoA <=> Acetoacetyl-CoA. (S)-3-Hydroxybutanoyl-CoA + NAD+ <=> Acetoacetyl-CoA + NADH + H+ (R01975, EC 1.1.1.35). Catalysed by 3-hydroxyacyl-CoA dehydrogenase / enoyl-CoA hydratase / 3-hydroxybutyryl-CoA epimerase: fadJ; 3-hydroxyacyl-CoA dehydrogenase / enoyl-CoA hydratase / 3-hydroxybutyryl-CoA epimerase / enoyl-CoA isomerase: fadB.
(28) Acetoacetyl-CoA <=> Acetyl-CoA. 2 Acetyl-CoA <=> CoA + Acetoacetyl-CoA (R00238, EC 2.3.1.16, 2.3.1.9). Catalysed by acetyl-CoA C-acetyltransferase: PG915_09335, PG915_22390; acetyl-CoA acyltransferase: fadA, fadI.

## Further reactions
- Hexadecanoic acid <=> Palmitoyl-CoA. ATP + Hexadecanoic acid + CoA <=> AMP + Palmitoyl-CoA + Diphosphate (R01280, EC 6.2.1.3). Catalysed by long-chain-fatty-acid---CoA ligase: fadD (PG915_04505), PG915_10140, PG915_13830.
- (S)-3-Hydroxybutanoyl-CoA <=> (R)-3-Hydroxybutanoyl-CoA (R03276, EC 5.1.2.3). Catalysed by 3-hydroxyacyl-CoA dehydrogenase / enoyl-CoA hydratase / 3-hydroxybutyryl-CoA epimerase: fadJ; 3-hydroxyacyl-CoA dehydrogenase / enoyl-CoA hydratase / 3-hydroxybutyryl-CoA epimerase / enoyl-CoA isomerase: fadB.
- cis,cis-3,6-Dodecadienoyl-CoA <=> trans,cis-Lauro-2,6-dienoyl-CoA (R04756, EC 5.3.3.8). Catalysed by 3-hydroxyacyl-CoA dehydrogenase / enoyl-CoA hydratase / 3-hydroxybutyryl-CoA epimerase / enoyl-CoA isomerase: fadB.
- Primary alcohol <=> Aldehyde. Primary alcohol + NAD+ <=> Aldehyde + NADH + H+ (R00623, EC 1.1.1.1). Catalysed by S-(hydroxymethyl)glutathione dehydrogenase / alcohol dehydrogenase: PG915_04175; acetaldehyde dehydrogenase / alcohol dehydrogenase: adhE (PG915_05470); alcohol dehydrogenase: yiaY (PG915_17215), PG915_18115, PG915_18510.

## Modules complete in this genome
- beta-Oxidation, acyl-CoA synthesis (M00086)
- beta-Oxidation (M00087)
